Reactions with no subsystem in Bacillus eiseniae FJAT 2352
Subsystem of EMBL GEMs Bacillus eiseniae FJAT 2352, a genome-scale metabolic model of Bacillus eiseniae FJAT 2352. It holds 25 reactions and 21 genes.

- NAD+ + 1-Propanol <-> H+ + NADH + Propanal in the cytosol. Alcohol dehydrogenase (propanol) (EC 1.1.1.202), encoded by WP_066191995.1.
- L-Glutamate + Mercaptopyruvate -> 2-Oxoglutarate + L-Cysteine in the cytosol. Cysteine transaminase irreversible (EC 2.6.1.3), encoded by WP_066193928.1.
- 2 Reduced glutathione + S-Sulfo-L-cysteine <-> L-Cysteine + Oxidized glutathione + H+ + Sulfite in the cytosol. SCYSSL, no gene assigned.
- 0.000215957 10-Formyltetrahydrofolate + 0.497466 L-Alanine + 0.000215957 S-Adenosyl-L-methionine + 0.286451 L-Arginine + 0.233442 L-Asparagine + 0.233442 L-Aspartate + 52.4155 ATP + 0.00504062 Calcium + 0.00504062 Chloride + 0.000557809 CoA + 9.68419e-05 Co2+ + 0.129292 CTP + 0.000686609 Cu2+ + 0.0886878 L-Cysteine + 0.0253397 DATP + 0.0261638 DCTP + 0.0261638 DGTP + 0.0253397 DTTP + 0.000215957 FAD + 0.00650293 Fe2+ + 0.00756142 Fe3+ + 0.254849 L-Glutamine + 0.254849 L-Glutamate + 0.59329 Glycine + 0.208303 GTP + 47.0666 H2O + 0.0917461 L-Histidine + 0.281354 L-Isoleucine + 0.189029 Potassium + 0.436303 L-Leucine + 0.332324 L-Lysine + 0.148832 L-Methionine + 0.00840103 Magnesium + 0.000215957 5,10-Methylenetetrahydrofolate + 0.000669178 Mn2+ + 9.68419e-05 Menaquinol 8 + 0.00177318 NAD+ + 0.000432883 NADP+ + 0.179414 L-Phenylalanine + 0.214074 L-Proline + 0.000215957 Pyridoxal 5'-phosphate + 0.000215957 Riboflavin + 0.208977 L-Serine + 0.004201 Sulfate + 0.000215957 5,6,7,8-Tetrahydrofolate + 0.000215957 Thiamine diphosphate + 0.245675 L-Threonine + 0.0550478 L-Tryptophan + 0.133541 L-Tyrosine + 0.0968419 Undecaprenyl-diphospho-N-acetylmuramoyl-(N-acetylglucosamine)-L-ala-D-glu-meso-2,6-diaminopimeloyl-D-ala-D-ala + 0.139553 UTP + 0.409798 L-Valine + 0.000330231 Zinc -> 52.2462 ADP + 52.2462 H+ + 52.242 Phosphate + 0.749462 Diphosphate in the cytosol. Biomass reaction, no gene assigned.
- L-Homocysteine + L-Serine -> H2O + L Cystathionine in the cytosol. Cystathionine b synthase, encoded by WP_066192072.1.
- H2O + L Cystathionine -> 2-Oxobutanoate + L-Cysteine + Ammonium in the cytosol. Cystathionine g lyase, encoded by WP_066191886.1.
- (S)-3-Hydroxydodecanoyl-CoA <-> H2O + Trans Dodec 2 enoyl CoA in the cytosol. 3 hydroxyacyl CoA dehydratase  3 hydroxydodecanoyl CoA, encoded by WP_066191535.1 or WP_066195957.1.
- Reduced FMN + NADP+ -> FMN + H+ + NADPH in the cytosol. NAD(P)H-flavin oxidoreductase (EC 1.5.1.39), encoded by WP_066193808.1 or WP_066198087.1.
- Oxidized glutathione + 2 H2O <-> 2 Reduced glutathione + Hydrogen peroxide in the extracellular space. Glutathione peroxidase, encoded by WP_066195376.1.
- Acetoacetyl-CoA + H+ + NADH <-> NAD+ + S 3 Hydroxybutyryl CoA in the cytosol. 3 hydroxyacyl CoA dehydrogenase  acetoacetyl CoA, encoded by WP_066189094.1 or WP_066190395.1.
- S 3 Hydroxybutyryl CoA <-> Crotonoyl-CoA + H2O in the cytosol. 3 hydroxyacyl CoA dehydratase  3 hydroxybutanoyl CoA, encoded by WP_066191535.1 or WP_066195957.1.
- 5-Formamido-1-(5-phospho-D-ribosyl)imidazole-4-carboxamide -> H2O + IMP in the cytosol. IMP cyclohydrolase (EC 3.5.4.10), encoded by WP_066193152.1.
- 3-Oxohexanoyl-CoA + CoA -> Acetyl-CoA + Butanoyl-CoA in the cytosol. 3-ketoacyl-CoA thiolase (EC 2.3.1.9), encoded by WP_066199251.1.
- 3-Oxooctanoyl-CoA + CoA -> Acetyl-CoA + Hexanoyl-CoA (n-C6:0CoA) in the cytosol. 3-ketoacyl-CoA thiolase (EC 2.3.1.9), encoded by WP_066199251.1.
- 3-Oxodecanoyl-CoA + CoA -> Acetyl-CoA + Octanoyl-CoA (n-C8:0CoA) in the cytosol. 3-ketoacyl-CoA thiolase (EC 2.3.1.9), encoded by WP_066199251.1.
- 3-Oxododecanoyl-CoA + CoA -> Acetyl-CoA + Decanoyl-CoA (n-C10:0CoA) in the cytosol. 3-ketoacyl-CoA thiolase (EC 2.3.1.9), encoded by WP_066199251.1.
- 3-Oxotetradecanoyl-CoA + CoA -> Acetyl-CoA + Dodecanoyl-CoA (n-C12:0CoA) in the cytosol. 3-ketoacyl-CoA thiolase (EC 2.3.1.9), encoded by WP_066199251.1.
- 3-Oxohexadecanoyl-CoA + CoA -> Acetyl-CoA + Tetradecanoyl-CoA (n-C14:0CoA) in the cytosol. 3-ketoacyl-CoA thiolase (EC 2.3.1.9), encoded by WP_066199251.1.
- CoA + NAD+ + 2R 2 Methyl 3 oxopropanoate -> CO2 + NADH + Propanoyl-CoA in the cytosol. Methylmalonate semialdehyde dehydrogenase, encoded by WP_066189610.1.
- Nicotinate D-ribonucleotide + Diphosphate <-> H+ + Nicotinate + 5-Phospho-alpha-D-ribose 1-diphosphate in the cytosol. Nicotinate phosphoribosyltransferase, encoded by WP_066198625.1.
- H2O + 2-Oxopent-4-enoate -> 4-Hydroxy-2-oxopentanoate in the cytosol. OP4ENH3 (EC 4.2.1.80), encoded by WP_066198384.1.
- 4-Hydroxy-2-oxopentanoate -> Acetaldehyde + Pyruvate in the cytosol. HOPNTAL3 (EC 4.1.3.39), encoded by WP_066193433.1.
- 3-Phospho-D-glyceroyl phosphate + ADP <-> 3-Phospho-D-glycerate + ATP in the cytosol. Phosphoglycerate kinase, encoded by WP_066190054.1.
- 3-Phospho-D-glycerate <-> D-Glycerate 2-phosphate in the cytosol. Phosphoglycerate mutase (EC 5.4.2.12), encoded by WP_066190059.1 or WP_066199076.1.
- L-Glutamate + N-Succinyl-2-L-amino-6-oxoheptanedioate -> 2-Oxoglutarate + N-Succinyl-LL-2,6-diaminoheptanedioate in the cytosol. Succinyldiaminopimelate transaminase (EC 2.6.1.17), encoded by WP_066194824.1.